Organism: Ruminiclostridium hungatei. Proteins placed by automatic annotation (unreviewed entries).

Sub-pathway: phosphatidylethanolamine from CDP-diacylglycerol
Step 2 of 2: phosphatidylserine decarboxylase (EC 4.1.1.65). Genes: psd (CLHUN_32140, A0A1V4SGA6)
  a 1,2-diacyl-sn-glycero-3-phospho-L-serine + H(+) = a 1,2-diacyl-sn-glycero-3-phosphoethanolamine + CO2 [RHEA:20828]

Pathway: phosphatidylethanolamine biosynthesis (phospholipid metabolism) in Ruminiclostridium hungatei.
